MapMan bin: Protein modification > glycosylation > O-linked glycosylation > hydroxyproline O-linked glycosylation > arabinosyltransferase (RRA)
Species: Oropetium thomaeum
Database: MapMan bin assignment (PLAZA 5.0)
Identifier: 18.1.2.1.4
Parent bin: Protein modification > glycosylation > O-linked glycosylation > hydroxyproline O-linked glycosylation

Genes assigned to this bin (1):
- Ot_Chr7_g16689
